Lipid metabolism > glycerolipid biosynthesis > phosphatidate
Lonicera japonica, MapMan bin assignment (PLAZA 5.0)

Identifier: 5.2.1
Parent bin: Lipid metabolism > glycerolipid biosynthesis
Child terms with annotated genes: Lipid metabolism > glycerolipid biosynthesis > phosphatidate > plastidial phosphatidate biosynthesis (3); Lipid metabolism > glycerolipid biosynthesis > phosphatidate > endoplasmic reticulum phosphatidate biosynthesis (14); Lipid metabolism > glycerolipid biosynthesis > phosphatidate > mitochondrial lysophosphatidate biosynthesis (3); Lipid metabolism > glycerolipid biosynthesis > phosphatidate > diacylglycerol kinase (7); Lipid metabolism > glycerolipid biosynthesis > phosphatidate > lyso-glycerophospholipid acyltransferase (1)

Lipid metabolism > glycerolipid biosynthesis > phosphatidate > plastidial phosphatidate biosynthesis (3):
- Lj1A968G51
- Lj2A231G41
- Lj7A459G62

Lipid metabolism > glycerolipid biosynthesis > phosphatidate > endoplasmic reticulum phosphatidate biosynthesis (14):
Lj1A1125T61, Lj1A338G11, Lj2A378T27, Lj2A77T28, Lj3A955G36, Lj4C45G2, Lj5C200G17, Lj6A796T84, Lj7A511G75, Lj7A577T34, Lj7C596G5, Lj8A81T82, Lj9A405T66, Lju41A28T114

Lipid metabolism > glycerolipid biosynthesis > phosphatidate > mitochondrial lysophosphatidate biosynthesis (3):
- Lj1A14T75
- Lj1C618T7
- Lj2A1209G25

Lipid metabolism > glycerolipid biosynthesis > phosphatidate > diacylglycerol kinase (7):
- Lj9C470G10
- Lj2C612G7
- Lj8A118T38
- Lj9C730T8
- Lj7A469G53
- Lj1A737T47
- Lj1A854T36

Lipid metabolism > glycerolipid biosynthesis > phosphatidate > lyso-glycerophospholipid acyltransferase (1):
Lj2C508G8
